Organism: Thalassospira xianhensis MCCC 1A02616. Proteins placed by automatic annotation (unreviewed entries).

Sub-pathway: GMP from XMP (L-Gln route)
Step 1 of 1: GMP synthase (glutamine-hydrolyzing) (EC 6.3.5.2). Genes: guaA (TH5_07365, A0A367UE76)
  XMP + L-glutamine + ATP + H2O = GMP + L-glutamate + AMP + diphosphate + 2 H(+) [RHEA:11680]

Pathway: GMP biosynthesis (purine metabolism) in Thalassospira xianhensis MCCC 1A02616.
